Pyrimidine degradation in Loigolactobacillus backii TMW 1.1989

Genome GCF_001663675.1 (Bacilli); 6 of 7 orthologous groups present.

- SsuD, Pyrimidine monooxygenase RutA (COG2141; EC 1.14.99.46): AYR53_RS00965 (WP_068279809.1, 351 aa)
  (1) uracil + FMNH2 + NADH + O2 = (Z)-3-ureidoacrylate + FMN + NAD(+) + H2O + H(+). (2) thymine + FMNH2 + NADH + O2 = (Z)-2-methylureidoacrylate + FMN + NAD(+) + H2O + H(+)
- PncA, Ureidoacrylate amidohydrolase (COG1335; EC 3.5.1.110): AYR53_RS00650 (WP_068222540.1, 206 aa), AYR53_RS06255 (WP_068281107.1, 185 aa)
  (1) (Z)-3-ureidoacrylate + H2O + H(+) = (Z)-3-aminoacrylate + NH4(+) + CO2. (2) (Z)-2-methylureidoacrylate + H2O + H(+) = (Z)-2-methylaminoacrylate + NH4(+) + CO2
- RidA, Enamine deaminase RidA (COG0251; EC 3.5.99.10): AYR53_RS01680 (WP_068226148.1, 127 aa)
  (1) 2-iminobutanoate + H2O = 2-oxobutanoate + NH4(+). (2) 2-iminopropanoate + H2O = pyruvate + NH4(+)
- NfnB, Malonic semialdehyde reductase (COG0778; EC 1.1.1.298): AYR53_RS03225 (WP_068225887.1, 221 aa), AYR53_RS08730 (WP_068224503.1, 256 aa), AYR53_RS09590 (WP_068280523.1, 250 aa)
  3-hydroxypropanoate + NADP(+) = 3-oxopropanoate + NADPH + H(+)
- YdfG, 3-hydroxy acid dehydrogenase (COG4221; 1.1.1.298;EC 1.1.1.381): AYR53_RS00675 (WP_068222524.1, 247 aa), AYR53_RS04825 (WP_068225728.1, 243 aa)
  3-hydroxypropanoate + NADP(+) = 3-oxopropanoate + NADPH + H(+); L-allo-threonine + NADP(+) = aminoacetone + CO2 + NADPH
- UraA, Xanthine/uracil permease (COG2233): AYR53_RS00695 (WP_068222515.1, 437 aa), AYR53_RS09270 (WP_068224237.1, 433 aa)
Not found in this genome: RutF (COG1853)
